L-lysine biosynthesis via DAP pathway in Pseudochelatococcus contaminans

Class: Amino-acid biosynthesis. Proteins placed by automatic annotation (unreviewed entries).

Sub-pathway: (S)-tetrahydrodipicolinate from L-aspartate
Step 1 of 4: aspartate kinase (EC 2.7.2.4). Genes: FHS81_001869 (A0A7W6EH02)
  L-aspartate + ATP = 4-phospho-L-aspartate + ADP [RHEA:23776]
Step 2 of 4: aspartate-semialdehyde dehydrogenase (EC 1.2.1.11). Genes: asd (FHS81_001929, A0A7W6EH25)
  L-aspartate 4-semialdehyde + phosphate + NADP(+) = 4-phospho-L-aspartate + NADPH + H(+) [RHEA:24284]
Step 3 of 4: 4-hydroxy-tetrahydrodipicolinate synthase (EC 4.3.3.7). Genes: dapA (FHS81_000154, A0A7W6EEE6)
  L-aspartate 4-semialdehyde + pyruvate = (2S,4S)-4-hydroxy-2,3,4,5-tetrahydrodipicolinate + H2O + H(+) [RHEA:34171]
Step 4 of 4: 4-hydroxy-tetrahydrodipicolinate reductase (EC 1.17.1.8). Genes: dapB (FHS81_000470, A0A7W6EEW6)
  (S)-2,3,4,5-tetrahydrodipicolinate + NADP(+) + H2O = (2S,4S)-4-hydroxy-2,3,4,5-tetrahydrodipicolinate + NADPH + H(+) [RHEA:35331]
  (S)-2,3,4,5-tetrahydrodipicolinate + NAD(+) + H2O = (2S,4S)-4-hydroxy-2,3,4,5-tetrahydrodipicolinate + NADH + H(+) [RHEA:35323]

Sub-pathway: LL-2,6-diaminopimelate from (S)-tetrahydrodipicolinate (succinylase route)
Step 1 of 3: 2,3,4,5-tetrahydropyridine-2,6-dicarboxylate N-succinyltransferase (EC 2.3.1.117). Genes: dapD (FHS81_001052, A0A7W5Z379)
  (S)-2,3,4,5-tetrahydrodipicolinate + succinyl-CoA + H2O = (S)-2-succinylamino-6-oxoheptanedioate + CoA [RHEA:17325]
Step 3 of 3: succinyl-diaminopimelate desuccinylase (EC 3.5.1.18). Genes: dapE (FHS81_001053, A0A7W6EFR0)
  N-succinyl-(2S,6S)-2,6-diaminopimelate + H2O = (2S,6S)-2,6-diaminopimelate + succinate [RHEA:22608]

Sub-pathway: DL-2,6-diaminopimelate from LL-2,6-diaminopimelate
Step 1 of 1: diaminopimelate epimerase (EC 5.1.1.7). Genes: dapF (FHS81_000911, A0A7W5Z2E1)
  (2S,6S)-2,6-diaminopimelate = meso-2,6-diaminopimelate [RHEA:15393]

Sub-pathway: L-lysine from DL-2,6-diaminopimelate
Step 1 of 1: diaminopimelate decarboxylase (EC 4.1.1.20). Genes: lysA (FHS81_000431, A0A7W5Z1N1)
  meso-2,6-diaminopimelate + H(+) = L-lysine + CO2 [RHEA:15101]
